Pathway: Arginine biosynthesis - Microbacter sp. GSS18
KEGG pathway mica00220
Organism: Microbacter sp. GSS18 (Prokaryotes > Bacteria > Bacteroidota > Microbacter)
Derived from the reference map by orthology, which does not show that the pathway is active here.
Class: Metabolism > Amino acid metabolism

Ornithine-ammonia cycle (module M00978, complete in this genome)
Step 1: Ammonia => L-Glutamine. ATP + L-Glutamate + Ammonia <=> ADP + Orthophosphate + L-Glutamine (R00253, EC 6.3.1.2). Catalysed by glutamine synthetase: P0L94_00385, P0L94_04770, glnA (P0L94_04780).
Step 2: L-Glutamine => Carbamoyl phosphate. 2 ATP + L-Glutamine + HCO3- + H2O <=> 2 ADP + Orthophosphate + L-Glutamate + Carbamoyl phosphate (R00575, EC 6.3.5.5). Catalysed by carbamoyl-phosphate synthase large subunit: carB (P0L94_05220); carbamoyl-phosphate synthase small subunit: carA (P0L94_05215).
Step 3: Carbamoyl phosphate => L-Citrulline. Carbamoyl phosphate + L-Ornithine <=> Orthophosphate + L-Citrulline (R01398, EC 2.1.3.3). Catalysed by ornithine carbamoyltransferase: argF (P0L94_06800).
Step 4: L-Citrulline => N-(L-Arginino)succinate. ATP + L-Citrulline + L-Aspartate <=> AMP + Diphosphate + N-(L-Arginino)succinate (R01954, EC 6.3.4.5). Catalysed by argininosuccinate synthase: argG (P0L94_14405).
Step 5: N-(L-Arginino)succinate => L-Arginine. N-(L-Arginino)succinate <=> Fumarate + L-Arginine (R01086, EC 4.3.2.1). Catalysed by argininosuccinate lyase: argH (P0L94_06790).
Step 6: L-Arginine => CO2 + Ammonia. L-Arginine + 2 H2O <=> L-Ornithine + CO2 + 2 Ammonia (R13308, EC 3.5.3.27). Catalysed by arginine dihydrolase: P0L94_11930.

Ornithine biosynthesis, glutamate => ornithine (module M00028, complete in this genome)
Step 1: L-Glutamate => N-Acetyl-L-glutamate. Acetyl-CoA + L-Glutamate <=> CoA + N-Acetyl-L-glutamate (R00259, EC 2.3.1.1). Catalysed by amino-acid N-acetyltransferase: P0L94_15670; glutamate N-acetyltransferase / amino-acid N-acetyltransferase: argJ (P0L94_06815).
Step 2: N-Acetyl-L-glutamate => N-Acetyl-L-glutamate 5-phosphate. ATP + N-Acetyl-L-glutamate <=> ADP + N-Acetyl-L-glutamate 5-phosphate (R02649, EC 2.7.2.8). Catalysed by acetylglutamate kinase: argB (P0L94_06810).
Step 3: N-Acetyl-L-glutamate 5-phosphate => N-Acetyl-L-glutamate 5-semialdehyde. N-Acetyl-L-glutamate 5-semialdehyde + Orthophosphate + NADP+ <=> N-Acetyl-L-glutamate 5-phosphate + NADPH + H+ (R03443, EC 1.2.1.38). Catalysed by N-acetyl-gamma-glutamyl-phosphate reductase: argC (P0L94_06820).
Step 4: N-Acetyl-L-glutamate 5-semialdehyde => N-Acetylornithine. N-Acetylornithine + 2-Oxoglutarate <=> N-Acetyl-L-glutamate 5-semialdehyde + L-Glutamate (R02283, EC 2.6.1.11). Catalysed by acetylornithine/N-succinyldiaminopimelate aminotransferase: P0L94_06805.
Step 5: N-Acetylornithine <=> L-Ornithine. N-Acetylornithine + L-Glutamate <=> L-Ornithine + N-Acetyl-L-glutamate (R02282, EC 2.3.1.35). Catalysed by glutamate N-acetyltransferase / amino-acid N-acetyltransferase: argJ.

Further reactions
- L-Arginine => L-Ornithine + Urea. L-Arginine + H2O <=> L-Ornithine + Urea (R00551, EC 3.5.3.1). Catalysed by arginase: P0L94_08535.
- L-Glutamine => Ammonia. L-Glutamine + H2O <=> L-Glutamate + Ammonia (R00256, EC 3.5.1.2, 6.3.5.5). Catalysed by carbamoyl-phosphate synthase large subunit: carB; carbamoyl-phosphate synthase small subunit: carA; phosphoribosylformylglycinamidine synthase subunit PurQ / glutaminase: purQ (P0L94_14850).
- Urea => Ammonia + HCO3-. Urea + 2 H2O <=> HCO3- + 2 Ammonia (R13420, EC 3.5.1.5). Catalysed by urease subunit alpha: P0L94_16195; urease subunit beta: ureB (P0L94_16200); urease subunit gamma: P0L94_16205.
- 2-Oxoglutarate => L-Glutamate. L-Alanine + 2-Oxoglutarate <=> Pyruvate + L-Glutamate (R00258, EC 2.6.1.2). Catalysed by alanine-synthesizing transaminase: P0L94_08725.
- 2-Oxoglutarate => L-Glutamate. L-Aspartate + 2-Oxoglutarate <=> Oxaloacetate + L-Glutamate (R00355, EC 2.6.1.1). Catalysed by aspartate aminotransferase: P0L94_18490; aspartate aminotransferase: P0L94_15270.

Modules complete in this genome
- Ornithine biosynthesis, glutamate => ornithine (M00028)
- Arginine biosynthesis, ornithine => arginine (M00844)
- Ornithine-ammonia cycle (M00978)
